Receptor: LRRC4
Organism: Pan troglodytes

Ligands in cell-cell communication lists:
NTNG2: listed by ConnectomeDB2025; inferred from the human pair; PMID 17973922